Organism: Limimaricola soesokkakensis. Proteins placed by automatic annotation (unreviewed entries).

Sub-pathway: FAD from FMN
Step 1 of 1: FAD synthase (EC 2.7.7.2); riboflavin kinase (EC 2.7.1.26). Genes: CLV79_104187 (A0A1X6Z6F1)
  FMN + ATP + H(+) = FAD + diphosphate [RHEA:17237]
  riboflavin + ATP = FMN + ADP + H(+) [RHEA:14357]

Pathway: FAD biosynthesis (cofactor biosynthesis) in Limimaricola soesokkakensis.
